# RNA processing > RNA chaperone activities > RNA chaperone (CSP)

Organism: Digitaria exilis
Source: MapMan bin assignment (PLAZA 5.0)

Genes assigned to this bin (3):
- Dexi1A01G0030180
- Dexi1B01G0001620
- Dexi7A01G0019930

Identifier: 16.7.1
Parent bin: RNA processing > RNA chaperone activities
